Pathway: Naphthalene degradation - Pseudomonas trivialis
KEGG pathway ptv00626
Organism: Pseudomonas trivialis (Prokaryotes > Bacteria > other Gammaproteobacteria > Pseudomonas)
The steps and any description are KEGG's general ones. This genome's genes are matched to them by orthology.
Class: Metabolism > Xenobiotics biodegradation and metabolism

## Reactions
- 1-Hydroxymethylnaphthalene => 1-Naphthaldehyde. 1-Hydroxymethylnaphthalene + NAD+ <=> 1-Naphthaldehyde + NADH + H+ (R06917, EC 1.1.1.1). Catalysed by S-(hydroxymethyl)glutathione dehydrogenase / alcohol dehydrogenase: AA957_07635; alcohol dehydrogenase: AA957_07060.
- (2-Naphthyl)methanol => 2-Naphthaldehyde. (2-Naphthyl)methanol + NAD+ <=> 2-Naphthaldehyde + NADH + H+ (R06927, EC 1.1.1.1). Catalysed by S-(hydroxymethyl)glutathione dehydrogenase / alcohol dehydrogenase: AA957_07635; alcohol dehydrogenase: AA957_07060.
